MapMan bin: Protein homeostasis > protein quality control > Hsp60 chaperone system
Species: Punica granatum
Database: MapMan bin assignment (PLAZA 5.0)
Identifier: 19.1.7
Parent bin: Protein homeostasis > protein quality control
Child terms with annotated genes: Protein homeostasis > protein quality control > Hsp60 chaperone system > chaperone (Hsp60) (7); Protein homeostasis > protein quality control > Hsp60 chaperone system > Hsp60-co-chaperone (Hsp20) (4); Protein homeostasis > protein quality control > Hsp60 chaperone system > Hsp60-co-chaperone (Hsp10) (3)

Protein homeostasis > protein quality control > Hsp60 chaperone system > chaperone (Hsp60) (7):
- PGR119G2340
- PGR102G3215
- PGR142G1761
- PGR102G2345
- PGR004G2346
- PGR119G1619
- PGR083G2514

Protein homeostasis > protein quality control > Hsp60 chaperone system > Hsp60-co-chaperone (Hsp20) (4):
PGR031G0495, PGR044G2255, PGR102G2557, PGR142G2580

Protein homeostasis > protein quality control > Hsp60 chaperone system > Hsp60-co-chaperone (Hsp10) (3):
PGR102G2737, PGR042G2970, PGR119G0171
